Organism: Asparagus officinalis
Source: MapMan bin assignment (PLAZA 5.0)

Genes assigned to this bin (3):
- evm.TU.AsparagusV1_08.2669.V1.1
- evm.TU.AsparagusV1_03.1250.V1.1
- evm.TU.AsparagusV1_08.2675.V1.1

MapMan bin: Redox homeostasis > thiol-based redox regulation > thioredoxin activities > nucleoredoxin
Identifier: 10.4.3.8
Parent bin: Redox homeostasis > thiol-based redox regulation > thioredoxin activities
